A KEGG organism pathway
Organism: Bradyrhizobium elkanii (Prokaryotes > Bacteria > Alphaproteobacteria > Bradyrhizobium)
The steps and any description are KEGG's general ones. This genome's genes are matched to them by orthology.

Reactions
epsilon-Caprolactone => 6-Hydroxyhexanoic acid. epsilon-Caprolactone + H2O <=> 6-Hydroxyhexanoic acid (R03751, EC 3.1.1.17). Catalysed by gluconolactonase: BE61_28320, BE61_29470, BE61_30350, BE61_70880, BE61_72070, BE61_72240.
Adipyl-CoA => 5-Carboxy-2-pentenoyl-CoA. Adipyl-CoA + FAD <=> 5-Carboxy-2-pentenoyl-CoA + FADH2 (R06943, EC 1.3.99.-). Catalysed by acyl-CoA dehydrogenase: BE61_22030.
5-Carboxy-2-pentenoyl-CoA => (3S)-3-Hydroxyadipyl-CoA. 5-Carboxy-2-pentenoyl-CoA + H2O <=> (3S)-3-Hydroxyadipyl-CoA (R06942, EC 4.2.1.17). Catalysed by enoyl-CoA hydratase: fadB (BE61_69880); 3-hydroxyacyl-CoA dehydrogenase / enoyl-CoA hydratase / 3-hydroxybutyryl-CoA epimerase: fadB (BE61_15250), fadJ (BE61_29500).
(3S)-3-Hydroxyadipyl-CoA => 3-Oxoadipyl-CoA. (3S)-3-Hydroxyadipyl-CoA + NAD+ <=> 3-Oxoadipyl-CoA + NADH + H+ (R06941, EC 1.1.1.35). Catalysed by 3-hydroxyacyl-CoA dehydrogenase / enoyl-CoA hydratase / 3-hydroxybutyryl-CoA epimerase: fadB, fadJ.
Cyclohexyl isocyanide => N-Cyclohexylformamide. N-Cyclohexylformamide <=> Cyclohexyl isocyanide + H2O (R05771, EC 4.2.1.103). Catalysed by cyclohexyl-isocyanide hydratase: BE61_60030, BE61_85190.
Cyclohexane => Cyclohexanol. Cyclohexane + Oxygen + NADH + H+ <=> Cyclohexanol + NAD+ + H2O (R06945, EC 1.14.15.3). Catalysed by alkane 1-monooxygenase: BE61_47980.

Other genes on the map
BE61_07020: esterase/lipase
BE61_75750: esterase/lipase

This pathway is Caprolactam degradation - Bradyrhizobium elkanii.
KEGG pathway bel00930
Class: Metabolism > Xenobiotics biodegradation and metabolism
